A KEGG organism pathway
Organism: Cytobacillus dafuensis (Prokaryotes > Bacteria > Bacilli > Cytobacillus)
Projected from a reference pathway through KEGG orthologs, so not all of it need apply to this organism.
Only part of this genome's gene assignments is listed here.

## Reactions
  1-Hydroxymethylnaphthalene => 1-Naphthaldehyde. 1-Hydroxymethylnaphthalene + NAD+ <=> 1-Naphthaldehyde + NADH + H+ (R06917, EC 1.1.1.1). Catalysed by acetaldehyde dehydrogenase / alcohol dehydrogenase: adhE (FSZ17_03620).
  (2-Naphthyl)methanol => 2-Naphthaldehyde. (2-Naphthyl)methanol + NAD+ <=> 2-Naphthaldehyde + NADH + H+ (R06927, EC 1.1.1.1). Catalysed by acetaldehyde dehydrogenase / alcohol dehydrogenase: adhE.

The pathway described above: Naphthalene degradation - Cytobacillus dafuensis
KEGG pathway bda00626
Class: Metabolism > Xenobiotics biodegradation and metabolism
